8128 (GEMsforTrophicLevels): Cholesterol biosynthesis 2
Organism: Oreochromis niloticus
4 reactions and 4 genes.

1. HMR_1533, EC 1.3.1.72
   5alpha-cholesta-7,24-dien-3beta-ol + H+ + NADPH → lathosterol + NADP+  (cytosol)
   Genes: dhcr24
   Evidence: PMID 7946524

2. HMR 1557 (HMR_1557), EC 1.14.21.6
   H+ + lathosterol + NADH + O2 → 2 H2O + NAD+ + provitamin D3  (cytosol)
   Genes: LOC100696185 or sc5d
   Evidence: PMID 11731337, 7946524

3. Cholesterol:NADP+ Delta7-Oxidoreductase (HMR_1565), EC 1.3.1.21
   H+ + NADPH + provitamin D3 → cholesterol + NADP+  (cytosol)
   Genes: dhcr7
   Evidence: PMID 15670717, 7946524, 9465114

4. HMR_1558, EC 1.14.21.6
   H+ + lathosterol + NADPH + O2 → 2 H2O + NADP+ + provitamin D3  (cytosol)
   Genes: LOC100696185 or sc5d
   Evidence: PMID 11731337, 7946524